Carotenoid biosynthesis - Conchiformibius steedae
KEGG pathway cste00906
Organism: Conchiformibius steedae (Prokaryotes > Bacteria > Betaproteobacteria > Conchiformibius)
The steps and any description are KEGG's general ones. This genome's genes are matched to them by orthology.
Only part of this genome's gene assignments is listed here.
Class: Metabolism > Metabolism of terpenoids and polyketides

Reactions:
  Geranylgeranyl diphosphate => Prephytoene diphosphate. 2 Geranylgeranyl diphosphate <=> Diphosphate + Prephytoene diphosphate (R02065, EC 2.5.1.32). Catalysed by 15-cis-phytoene synthase: hpnD (H3L98_08450).
  Prephytoene diphosphate => 15-cis-Phytoene. Prephytoene diphosphate <=> Diphosphate + 15-cis-Phytoene (R04218, EC 2.5.1.32). Catalysed by 15-cis-phytoene synthase: hpnD.
  Prephytoene diphosphate => 15-cis-Phytoene. Prephytoene diphosphate <=> all-trans-Phytoene + Diphosphate (R07270, EC 2.5.1.32). Catalysed by 15-cis-phytoene synthase: hpnD.
